Molybdopterin biosynthesis in Corynebacterium spheniscorum

Class: Cofactor biosynthesis. Proteins placed by automatic annotation (unreviewed entries).

Member: molybdopterin molybdotransferase (EC 2.10.1.1). Genes: SAMN05660282_01163 (A0A1I2SRN4), SAMN05660282_02062 (A0A1I2V5Q5), SAMN05660282_02121 (A0A1I2V9S1)
  adenylyl-molybdopterin + molybdate = Mo-molybdopterin + AMP + H(+) [RHEA:35047]
Member: GTP 3',8-cyclase (EC 4.1.99.22). Genes: moaA (SAMN05660282_01162, A0A1I2SJX5)
  GTP + AH2 + S-adenosyl-L-methionine = (8S)-3',8-cyclo-7,8-dihydroguanosine 5'-triphosphate + 5'-deoxyadenosine + L-methionine + A + H(+) [RHEA:49576]
Member: cyclic pyranopterin monophosphate synthase (EC 4.6.1.17). Genes: SAMN05660282_01164 (A0A1I2SRQ2)
  (8S)-3',8-cyclo-7,8-dihydroguanosine 5'-triphosphate = cyclic pyranopterin phosphate + diphosphate [RHEA:49580]
Other members. Genes: SAMN05660282_02063 (A0A1I2UZ88)
